A KEGG organism pathway
Organism: Actinomyces weissii (Prokaryotes > Bacteria > Actinomycetota > Actinomyces)
Projected from a reference pathway through KEGG orthologs, so not all of it need apply to this organism.

## Reaction sequence 1 (genes listed for only part of it)
Step 1: D-Glyceraldehyde 3-phosphate + Pyruvate <=> 1-Deoxy-D-xylulose 5-phosphate. Pyruvate + D-Glyceraldehyde 3-phosphate <=> 1-Deoxy-D-xylulose 5-phosphate + CO2 (R05636, EC 2.2.1.7). Catalysed by 1-deoxy-D-xylulose-5-phosphate synthase: JG540_04780.
Step 2: 1-Deoxy-D-xylulose 5-phosphate => 2-C-Methyl-D-erythritol 4-phosphate. 2-C-Methyl-D-erythritol 4-phosphate + NADP+ <=> 1-Deoxy-D-xylulose 5-phosphate + NADPH + H+ (R05688, EC 1.1.1.267). Catalysed by 1-deoxy-D-xylulose-5-phosphate reductoisomerase: JG540_06810.
Step 3: 2-C-Methyl-D-erythritol 4-phosphate => 4-(Cytidine 5'-diphospho)-2-C-methyl-D-erythritol. 2-C-Methyl-D-erythritol 4-phosphate + CTP <=> 4-(Cytidine 5'-diphospho)-2-C-methyl-D-erythritol + Diphosphate (R05633, EC 2.7.7.60). Catalysed by 2-C-methyl-D-erythritol 4-phosphate cytidylyltransferase: JG540_09195.
Step 4: 4-(Cytidine 5'-diphospho)-2-C-methyl-D-erythritol => 2-Phospho-4-(cytidine 5'-diphospho)-2-C-methyl-D-erythritol. 4-(Cytidine 5'-diphospho)-2-C-methyl-D-erythritol + ATP <=> 2-Phospho-4-(cytidine 5'-diphospho)-2-C-methyl-D-erythritol + ADP (R05634, EC 2.7.1.148). Catalysed by 4-diphosphocytidyl-2-C-methyl-D-erythritol kinase: JG540_08955.
Step 5: 2-Phospho-4-(cytidine 5'-diphospho)-2-C-methyl-D-erythritol => 2-C-Methyl-D-erythritol 2,4-cyclodiphosphate. 2-Phospho-4-(cytidine 5'-diphospho)-2-C-methyl-D-erythritol <=> 2-C-Methyl-D-erythritol 2,4-cyclodiphosphate + CMP (R05637, EC 4.6.1.12). Catalysed by 2-C-methyl-D-erythritol 2,4-cyclodiphosphate synthase: JG540_01010.
Step 6: 2-C-Methyl-D-erythritol 2,4-cyclodiphosphate => 1-Hydroxy-2-methyl-2-butenyl 4-diphosphate. 2-C-Methyl-D-erythritol 2,4-cyclodiphosphate + 2 Reduced ferredoxin <=> 1-Hydroxy-2-methyl-2-butenyl 4-diphosphate + H2O + 2 Oxidized ferredoxin (R08689, EC 1.17.7.1). Catalysed by (E)-4-hydroxy-3-methylbut-2-enyl-diphosphate synthase: ispG (JG540_06800). Alternatively: 1-Hydroxy-2-methyl-2-butenyl 4-diphosphate + H2O + Oxidized flavodoxin <=> 2-C-Methyl-D-erythritol 2,4-cyclodiphosphate + Reduced flavodoxin (R10859, EC 1.17.7.3). Catalysed by (E)-4-hydroxy-3-methylbut-2-enyl-diphosphate synthase: ispG.
Step 7: 1-Hydroxy-2-methyl-2-butenyl 4-diphosphate => Isopentenyl diphosphate. 1-Hydroxy-2-methyl-2-butenyl 4-diphosphate + 2 Reduced ferredoxin + 2 H+ <=> Isopentenyl diphosphate + 2 Oxidized ferredoxin + H2O (R05884, EC 1.17.7.4). Catalysed by 4-hydroxy-3-methylbut-2-en-1-yl diphosphate reductase: JG540_08665.
Step 8: Isopentenyl diphosphate <=> Dimethylallyl diphosphate. Reaction R01123. No gene is listed for this step.

## Reaction sequence 2
Step 1: Dimethylallyl diphosphate + Isopentenyl diphosphate => Geranyl diphosphate. Dimethylallyl diphosphate + Isopentenyl diphosphate <=> Diphosphate + Geranyl diphosphate (R01658, EC 2.5.1.1). Catalysed by geranylgeranyl diphosphate synthase, type I: JG540_05905.
Step 2: Geranyl diphosphate + Isopentenyl diphosphate => trans,trans-Farnesyl diphosphate. Geranyl diphosphate + Isopentenyl diphosphate <=> Diphosphate + trans,trans-Farnesyl diphosphate (R02003, EC 2.5.1.10). Catalysed by geranylgeranyl diphosphate synthase, type I: JG540_05905.
Step 3: trans,trans-Farnesyl diphosphate + Isopentenyl diphosphate => Geranylgeranyl diphosphate. trans,trans-Farnesyl diphosphate + Isopentenyl diphosphate <=> Diphosphate + Geranylgeranyl diphosphate (R02061, EC 2.5.1.29). Catalysed by geranylgeranyl diphosphate synthase, type I: JG540_05905.

## Further reactions
* Geranyl diphosphate + Isopentenyl diphosphate => 2-cis,6-trans-Farnesyl diphosphate. Geranyl diphosphate + Isopentenyl diphosphate <=> 2-cis,6-trans-Farnesyl diphosphate + Diphosphate (R08528, EC 2.5.1.68). Catalysed by short-chain Z-isoprenyl diphosphate synthase: JG540_08710.
* 1-Hydroxy-2-methyl-2-butenyl 4-diphosphate => Dimethylallyl diphosphate. Dimethylallyl diphosphate + 2 Oxidized ferredoxin + H2O <=> 1-Hydroxy-2-methyl-2-butenyl 4-diphosphate + 2 Reduced ferredoxin + 2 H+ (R08210, EC 1.17.7.4). Catalysed by 4-hydroxy-3-methylbut-2-en-1-yl diphosphate reductase: JG540_08665.
* trans,trans-Farnesyl diphosphate => di-trans,poly-cis-Undecaprenyl diphosphate. trans,trans-Farnesyl diphosphate + 8 Isopentenyl diphosphate <=> di-trans,poly-cis-Undecaprenyl diphosphate + 8 Diphosphate (R06447, EC 2.5.1.31). Catalysed by undecaprenyl diphosphate synthase: JG540_06115.

The pathway described above: Terpenoid backbone biosynthesis - Actinomyces weissii
KEGG pathway awe00900
Class: Metabolism > Metabolism of terpenoids and polyketides
